# Aminobenzoate degradation - Burkholderia ambifaria AMMD
KEGG pathway bam00627
Organism: Burkholderia ambifaria AMMD (Prokaryotes > Bacteria > Betaproteobacteria > Burkholderia)
Derived from the reference map by orthology, which does not show that the pathway is active here.
Class: Metabolism > Xenobiotics biodegradation and metabolism

Anthranilate degradation, anthranilate => catechol (module M00637, complete in this genome):
(1) Anthranilate => Catechol. Anthranilate + Oxygen + NADH + H+ <=> Catechol + Ammonia + CO2 + NAD+ (R00823, EC 1.14.12.1). Catalysed by anthranilate 1,2-dioxygenase large subunit: Bamb_5502; anthranilate 1,2-dioxygenase small subunit: Bamb_5503; anthranilate 1,2-dioxygenase ferredoxin component: Bamb_5504; anthranilate 1,2-dioxygenase ferredoxin reductase component: Bamb_5505. Alternatively: Anthranilate + Oxygen + NADPH + H+ <=> Catechol + Ammonia + CO2 + NADP+ (R00825, EC 1.14.12.1). Catalysed by anthranilate 1,2-dioxygenase large subunit: Bamb_5502; anthranilate 1,2-dioxygenase small subunit: Bamb_5503; anthranilate 1,2-dioxygenase ferredoxin component: Bamb_5504; anthranilate 1,2-dioxygenase ferredoxin reductase component: Bamb_5505.

Further reactions:
* Anthranilate => Anthraniloyl-CoA. ATP + Anthranilate + CoA <=> AMP + Diphosphate + Anthraniloyl-CoA (R00982, EC 6.2.1.32). Catalysed by 2-aminobenzoate-CoA ligase: Bamb_5763.
* Benzoyl phosphate => Benzoate. Benzoyl phosphate + H2O <=> Benzoate + Orthophosphate (R01421, EC 3.6.1.7). Catalysed by acylphosphatase: Bamb_4872.
* 4-Hydroxy-3-methoxy-benzaldehyde => Vanillate. 4-Hydroxy-3-methoxy-benzaldehyde + NAD+ + H2O <=> Vanillate + NADH + H+ (R05699, EC 1.2.1.67). Catalysed by vanillin dehydrogenase: Bamb_4915.
* Vanillate => 3,4-Dihydroxybenzoate. Vanillate + Oxygen + NADH + H+ <=> 3,4-Dihydroxybenzoate + NAD+ + H2O + Formaldehyde (R05274, EC 1.14.13.82). Catalysed by vanillate monooxygenase: Bamb_4591; vanillate monooxygenase ferredoxin subunit: Bamb_4329, Bamb_4592.
* 4-Hydroxybenzaldehyde => 4-Hydroxybenzoate. 4-Hydroxybenzaldehyde + NAD+ + H2O <=> 4-Hydroxybenzoate + NADH + H+ (R01293, EC 1.2.1.28). Catalysed by benzaldehyde dehydrogenase (NAD): Bamb_2630, Bamb_5579.
* 4-Hydroxyphenylglyoxylate => 4-Hydroxybenzaldehyde. 4-Hydroxyphenylglyoxylate <=> 4-Hydroxybenzaldehyde + CO2 (R02672, EC 4.1.1.7). Catalysed by benzoylformate decarboxylase: Bamb_2631.
* Links Ferulate and Feruloyl-CoA. Ferulate + CoA + ATP <=> Feruloyl-CoA + Products of ATP breakdown (R05744, EC 6.2.1.34). Catalysed by trans-feruloyl-CoA synthase: Bamb_4914.
* alpha-Oxo-benzeneacetic acid => Benzaldehyde. alpha-Oxo-benzeneacetic acid <=> Benzaldehyde + CO2 (R01764, EC 4.1.1.7). Catalysed by benzoylformate decarboxylase: Bamb_2631.
* Benzaldehyde => Benzoate. Benzaldehyde + NAD+ + H2O <=> Benzoate + NADH + H+ (R01419, EC 1.2.1.28). Catalysed by benzaldehyde dehydrogenase (NAD): Bamb_2630, Bamb_5579.
* Phenol => 4-Hydroxybenzoate. 4-Hydroxybenzoate <=> Phenol + CO2 (R01238, EC 4.1.1.61). Catalysed by flavin prenyltransferase: Bamb_0411.
* Crotonoyl-CoA => (S)-3-Hydroxybutanoyl-CoA. (S)-3-Hydroxybutanoyl-CoA <=> Crotonoyl-CoA + H2O (R03026, EC 4.2.1.17). Catalysed by enoyl-CoA hydratase: Bamb_0449.
* Thiobenzamide => Thiobenzamide S-oxide. Thiobenzamide + Oxygen + NADPH + H+ <=> Thiobenzamide S-oxide + NADP+ + H2O (R07836, EC 1.14.13.-). Catalysed by monooxygenase: Bamb_5412.
* Thiobenzamide S-oxide => Thiobenzamide S,S-dioxide. Thiobenzamide S-oxide + NADPH + H+ + Oxygen <=> Thiobenzamide S,S-dioxide + NADP+ + H2O (R07837, EC 1.14.13.-). Catalysed by monooxygenase: Bamb_5412.
* Benzonitrile => Benzoate. Benzonitrile + 2 H2O <=> Benzoate + Ammonia (R05591, EC 3.5.5.1). Catalysed by nitrilase: Bamb_0595.
* Benzonitrile => Benzamide. Benzonitrile + H2O <=> Benzamide (R05596, EC 4.2.1.84). Catalysed by nitrile hydratase subunit alpha: Bamb_6544; nitrile hydratase subunit beta: Bamb_6543.
* Benzamide => Benzoate. Benzamide + H2O <=> Benzoate + Ammonia (R05590, EC 3.5.1.4). Catalysed by amidase: Bamb_0189, Bamb_2709, Bamb_4083, Bamb_5269, Bamb_5348, Bamb_6072, Bamb_6315, Bamb_6405, Bamb_6547.
* 5,5'-Dehydrodivanillate => 2,2',3-Trihydroxy-3'-methoxy-5,5'-dicarboxybiphenyl. 5,5'-Dehydrodivanillate + Oxygen + NADPH + H+ <=> 2,2',3-Trihydroxy-3'-methoxy-5,5'-dicarboxybiphenyl + NADP+ + H2O + Formaldehyde (R09275). Catalysed by 5,5'-dehydrodivanillate O-demethylase oxygenase subunit: Bamb_5901.
* Links 4-Nitrobenzoate and 4-Hydroxylaminobenzoate. 4-Nitrobenzoate + 2 NADPH + 2 H+ <=> 4-Hydroxylaminobenzoate + 2 NADP+ + H2O (R13557, EC 1.7.1.-). Catalysed by 4-nitrobenzoate reductase: Bamb_6027.

Other genes on the map:
* Bamb_4916: trans-feruloyl-CoA hydratase / vanillin synthase [K18383; EC 4.1.2.61]

Modules complete in this genome:
* Anthranilate degradation, anthranilate => catechol (M00637)
